Organism: Carica papaya
Source: MapMan bin assignment (PLAZA 5.0)

Transporter (8):
Cpa.g.sc127.48, Cpa.g.sc65.140, Cpa.g.sc115.56, Cpa.g.sc14.40, Cpa.g.c26337.3, Cpa.g.c44255, Cpa.g.sc92.84, Cpa.g.c35483

Regulatory kinase (1):
Cpa.g.sc75.60

Regulatory protein (1):
Cpa.g.sc14.238

MapMan bin: Phytohormone action > auxin > transport > polar auxin transport
Identifier: 11.2.4.1
Parent bin: Phytohormone action > auxin > transport
Child terms with annotated genes: Phytohormone action > auxin > transport > polar auxin transport > auxin transporter (PIN) (8); Phytohormone action > auxin > transport > polar auxin transport > regulatory kinase (PINOID) (1); Phytohormone action > auxin > transport > polar auxin transport > regulatory protein (BIG) (1)
